Organism: Carpinus fangiana
Source: MapMan bin assignment (PLAZA 5.0)

Genes assigned to this bin (1):
- Cfa003519

MapMan bin: Protein homeostasis > ubiquitin-proteasome system > 26S proteasome > 20S core particle > alpha-type components > component alpha type-1
Identifier: 19.2.5.1.1.1
Parent bin: Protein homeostasis > ubiquitin-proteasome system > 26S proteasome > 20S core particle > alpha-type components
